Clusters of the STRING functional association network
Organism: Drosophila melanogaster

Fructose 1,6-bisphosphate metabolic process, and Peptidyl-cysteine S-nitrosylase activity: Taldo, Gapdh2, CG5103, Ald1, Ald2, Tpi, CG9010, Pfk, Pgi, Gapdh1, fbp
Peptidyl-cysteine S-nitrosylase activity, and Fructose-bisphosphate aldolase class-I: Gapdh2, Ald1, Ald2, Tpi, CG9010, Gapdh1
Transketolase or transaldolase activity, and Fructose 6-phosphate metabolic process: Taldo, CG5103, Pfk, Pgi, fbp
Phosphoglycerate mutase 1, and NADH regeneration: Eno, Pglym87, CG7059, Pglym78, Pgk
Pyruvate kinase, and Lactate dehydrogenase activity: CG7024, CG12229, CG2964, CG11249, PyK, CG7069, Pdhb, Pepck2, Menl-2, CG13334, CG7362, Ldh
Pyruvate kinase, and Lactate dehydrogenase activity: CG12229, CG2964, PyK, CG13334, CG7362, Ldh
D-ribose metabolic process, and Pentose phosphate pathway: CG13369, CG17010, CG8036, Pgm2b, Dera, Rpe, Rpi
Cytosolic large ribosomal subunit, and Cytosolic small ribosomal subunit: RpL22, RpL17, RpL29, RpL23, RpL12, RpL39, RpL19, RpL8, RpL28, RpL37a, RpS12, RpL14, RpL13A, RpL35A, RpS27A, RpL34b, RpS25, RpS20, RpL34a, RpL4, RpL32, RpL6, RpS18, RpL18A, RpLP2, RpS23, RpS8, RpL15, RpL37A, RpL13, Rack1, RpL21, RpL27, RpLP1, RpL18, RpL10, RpLP0, RpL40, RpL27A, RpL3, RpS19a, RpL30, RpS9, RpL24, RpL7A, RpL7, RpL36A, RpS13, RpL26
Pyruvate dehydrogenase complex, and Serine/threonine phosphatases, family 2C, catalytic domain: Pdha, muc, Pdk, Pdp, CG44836
Cytosolic large ribosomal subunit, and Ribosomal_S19e: RpL17, RpL8, RpL28, RpS12, RpL14, RpL13A, RpL35A, RpL34b, RpS25, RpL32, RpS18, RpL18A, RpLP2, RpL15, RpL37A, RpL13, Rack1, RpL21, RpL27, RpLP1, RpL10, RpLP0, RpL3, RpS19a, RpL30, RpS9, RpL7A, RpL7, RpL36A
Starch and sucrose metabolism, and Fructose metabolic process: Hex-A, Treh, CG9485, CG12398, Pfrx, CG7335, Pgm1, CG6650, CG7551, CG12289, Tps1, GlyP, Mpi, GlyS, Hex-t1, Hex-t2, CG6262, Hex-C, AGBE, Pgm2a, UGP, G6P, CG5171, CG5177, CG9008, Gld
Mixed, incl. Hexokinase, and Sugar-phosphatase activity: Hex-A, CG12398, Pfrx, CG6650, Mpi, Hex-t1, Hex-C, Pgm2a, G6P, CG9008, Gld
Mixed, incl. Hexokinase, and Phosphopentomutase activity: Hex-A, CG6650, Hex-t1, Pgm2a, G6P, CG9008
GTP hydrolysis and joining of the 60S ribosomal subunit: RpL8, RpS12, RpS25, RpLP2, RpL15, RpL37A, RpL13, RpL21, RpLP1, RpS19a, RpL30, RpS9, RpL7, RpL36A
Trehalose metabolic process, and Glycogen metabolism: Treh, CG9485, Pgm1, Tps1, GlyP, GlyS, CG6262, AGBE, UGP, CG5171, CG5177
Glycogen metabolism: CG9485, Pgm1, GlyP, GlyS, AGBE, UGP
Trehalose metabolic process: Treh, Tps1, CG6262, CG5171, CG5177
Valine, leucine and isoleucine degradation, and Fatty acid beta-oxidation: CG17896, CG4586, Acox57D-p, Acox57D-d, Mtpbeta, Dci, CG9149, SCOT, CPT2, CG1673, CG5599, Mfe2, CG3902, CG6638, Mcad, AcCoAS, CG9147, CG9547, Mtpalpha, yip2, ScpX, CG17544, CG8199, Srlp, CG4860, CG5044, Arc42, Ssadh, CG7834, CG1544, Mccc2, CG15093, Had2, Echs1, CG8778, wal, Etf-QO, CG5009, CG17691, CG9527, Gabat, Ndf, CG31075, Mccc1, Aldh-III, CG4594, CG4592, CG4598, Hmgcl, CG17597, CG7461, CG10932, CG6432
Fatty acid beta-oxidation, and Branched-chain amino acid catabolic process: CG4586, Acox57D-p, Acox57D-d, Mtpbeta, Dci, CG9149, SCOT, CPT2, CG1673, CG5599, Mfe2, CG3902, CG6638, Mcad, CG9147, CG9547, Mtpalpha, yip2, ScpX, CG17544, CG8199, Srlp, CG7834, CG1544, Mccc2, Had2, Echs1, CG8778, wal, Etf-QO, CG5009, CG17691, CG9527, Mccc1, CG4594, CG4592, CG4598, Hmgcl, CG17597, CG7461, CG10932
Fatty acid beta-oxidation, and Positive regulation of sterol transport: CG4586, Acox57D-p, Acox57D-d, Mtpbeta, Dci, CG9149, CPT2, Mfe2, CG3902, Mcad, CG9147, CG9547, Mtpalpha, yip2, ScpX, CG17544, Srlp, CG7834, CG1544, Had2, Echs1, wal, Etf-QO, CG5009, CG9527, CG4594, CG4592, CG4598, CG17597, CG7461
Fatty acid beta-oxidation, and Positive regulation of sterol transport: CG4586, Acox57D-p, Acox57D-d, Mtpbeta, CG9149, CPT2, Mfe2, CG3902, Mcad, CG9547, Mtpalpha, yip2, ScpX, CG17544, CG7834, CG1544, Echs1, wal, Etf-QO, CG5009, CG9527, CG17597, CG7461
Fatty acid beta-oxidation using acyl-CoA oxidase, and Thiolase, N-terminal: CG4586, Acox57D-p, Acox57D-d, Mtpbeta, CG9149, CPT2, Mfe2, Mcad, Mtpalpha, yip2, ScpX, CG17544, Echs1, CG5009, CG9527, CG17597, CG7461
Beta oxidation of octanoyl-CoA to hexanoyl-CoA, and Acyl-CoA oxidase: CG4586, Acox57D-d, Mtpbeta, CG9149, Mcad, Mtpalpha, yip2, CG17544, Echs1, CG5009
Beta oxidation of octanoyl-CoA to hexanoyl-CoA, and Thiolase, N-terminal domain: Acox57D-d, Mtpbeta, Mcad, Mtpalpha, yip2
Positive regulation of sterol transport, and Fatty acid beta-oxidation using acyl-CoA oxidase: Acox57D-p, Mfe2, ScpX, CG9527, CG17597
Electron transfer flavoprotein, alpha/beta-subunit, N-terminal, and Acyl-CoA dehydrogenase, C-terminal domain: CG3902, CG9547, CG7834, CG1544, wal, Etf-QO
delta(3)-delta(2)-enoyl-CoA isomerase activity: Dci, Srlp, CG4594, CG4592, CG4598
Synthesis and degradation of ketone bodies, and methylcrotonoyl-CoA carboxylase complex: SCOT, CG6638, Mccc2, CG8778, Mccc1, Hmgcl, CG10932
beta-Alanine metabolism, and Acetyl-coenzyme A synthetase N-terminus: CG17896, AcCoAS, CG4860, CG5044, Arc42, Ssadh, CG15093, Gabat, Ndf, CG31075, Aldh-III, CG6432
Butyrate metabolic process, and Aldehyde dehydrogenase, cysteine active site: CG17896, CG4860, Arc42, Ndf, CG31075, CG6432
Fatty acid biosynthesis, and Lipoic acid metabolism: CG3961, beg, CG12170, CG9804, Ppt2, bgm, hll, CG16935, ACC, Las, whd, FASN3, CG3603, Acsl, FASN2, FASN1, CG44243
Fatty acid biosynthesis, and Lipoic acid metabolism: beg, CG12170, CG9804, CG16935, ACC, Las, FASN3, CG3603, FASN2, FASN1, CG44243
Acyl transferase, and Biotin metabolism: beg, CG12170, ACC, FASN3, FASN1
Fatty acid biosynthesis, and Palmitoyl protein thioesterase: CG3961, Ppt2, bgm, hll, whd, Acsl
Glycine, serine and threonine metabolism, and One-carbon metabolism: Mybbp1A, CG3626, Shmt, Spat, Alas, AhcyL1, Fpgs, l(3)72Dp, CG10361, CG7560, aay, Prat2, Cbs, CG31773, Ts, CG5955, Pfas, CG11236, CG6287, CG8665, Nmdmc, Srr, pug, Gnmt, CG10184, CG11089, CG11899, CG1750, Sam-S, Sardh, AhcyL2, Dhfr, Gart, CG10621, CG10623, Eip55E, CG12974, Ahcy, CG11241
Mixed, incl. One-carbon metabolism, and L-serine metabolic process: Mybbp1A, Shmt, AhcyL1, Fpgs, l(3)72Dp, CG7560, aay, Prat2, Cbs, CG31773, Ts, Pfas, CG6287, CG8665, Nmdmc, Srr, pug, CG11089, CG11899, CG1750, Sam-S, AhcyL2, Dhfr, Gart, CG10621, CG10623, Eip55E, Ahcy
One carbon pool by folate, and Tetrahydrofolylpolyglutamate metabolic process: Mybbp1A, Shmt, Fpgs, l(3)72Dp, Prat2, CG31773, Ts, Pfas, CG8665, Nmdmc, pug, CG11089, CG1750, Dhfr, Gart
One carbon pool by folate, and Purine nucleobase biosynthetic process: Mybbp1A, Shmt, Prat2, Pfas, CG8665, Nmdmc, pug, CG11089, CG1750, Gart
Tetrahydrofolate metabolic process: Shmt, CG8665, Nmdmc, pug, CG1750
Tetrahydrofolylpolyglutamate metabolic process, and dTMP metabolic process: Fpgs, l(3)72Dp, CG31773, Ts, Dhfr
